One subsystem of EMBL GEMs Nocardia seriolae EM150506, a genome-scale metabolic model of Nocardia seriolae EM150506: 3 reactions and 2 genes.
The model file names no subsystems; reactions are grouped by the subsystem or pathway that their identifiers have in BiGG, VMH, KEGG or MetaCyc, so a group may be only a fragment of its pathway.

reaction | equation | compartment | EC | gene rule | PMID
B-ketoacyl synthetase (octadecanoate) | Acetyl-CoA + 23 H+ + 8 Malonyl-CoA + 16 NADPH => 8 CO2 + 9 CoA + 7 H2O + 16 NADP+ + Octadecanoate (n-C18:0) | cytosol | 2.3.1.41 | ABD336_RS09825 [WP_045436224_1] and WP_081985908.1 | -
B-ketoacyl synthetase (n-C18:1) | Acetyl-CoA + 22 H+ + 8 Malonyl-CoA + 15 NADPH => 8 CO2 + 9 CoA + 7 H2O + 15 NADP+ + Octadecenoate (n-C18:1) | cytosol | - | ABD336_RS09825 [WP_045436224_1] and WP_081985908.1 | -
B-ketoacyl synthetase (n-C16:1) | Acetyl-CoA + 19 H+ + 7 Malonyl-CoA + 13 NADPH => 7 CO2 + 8 CoA + 6 H2O + Hexadecenoate (n-C16:1) + 13 NADP+ | cytosol | - | ABD336_RS09825 [WP_045436224_1] and WP_081985908.1 | -

Genes: ABD336_RS09825, WP_081985908.1

Subsystem: Fatty acid synthesis